A KEGG organism pathway
Organism: Aliarcobacter lanthieri (Prokaryotes > Bacteria > Campylobacterota > Aliarcobacter)
Projected from a reference pathway through KEGG orthologs, so not all of it need apply to this organism.

## Reaction sequence 1
1) Pantothenate => D-4'-Phosphopantothenate. ATP + Pantothenate <=> ADP + D-4'-Phosphopantothenate (R03018, EC 2.7.1.33). Catalysed by type III pantothenate kinase: coaX (ALANTH_0373).
2) D-4'-Phosphopantothenate => (R)-4'-Phosphopantothenoyl-L-cysteine. CTP + D-4'-Phosphopantothenate + L-Cysteine <=> CMP + Diphosphate + (R)-4'-Phosphopantothenoyl-L-cysteine (R04231, EC 6.3.2.5). Catalysed by phosphopantothenoylcysteine decarboxylase / phosphopantothenate---cysteine ligase: dfp (ALANTH_2099).
3) (R)-4'-Phosphopantothenoyl-L-cysteine => Pantetheine 4'-phosphate. (R)-4'-Phosphopantothenoyl-L-cysteine <=> Pantetheine 4'-phosphate + CO2 (R03269, EC 4.1.1.36). Catalysed by phosphopantothenoylcysteine decarboxylase / phosphopantothenate---cysteine ligase: dfp.
4) Pantetheine 4'-phosphate <=> Dephospho-CoA. ATP + Pantetheine 4'-phosphate <=> Diphosphate + Dephospho-CoA (R03035, EC 2.7.7.3). Catalysed by pantetheine-phosphate adenylyltransferase: coaD (ALANTH_1519).
5) Dephospho-CoA => CoA. ATP + Dephospho-CoA <=> ADP + CoA (R00130, EC 2.7.1.24). Catalysed by dephospho-CoA kinase: coaE (ALANTH_0119).

## Reaction sequence 2 (genes listed for only part of it)
1) L-Valine <=> 3-Methyl-2-oxobutanoic acid. L-Valine + 2-Oxoglutarate <=> 3-Methyl-2-oxobutanoic acid + L-Glutamate (R01214, EC 2.6.1.42). Catalysed by branched-chain amino acid aminotransferase: ilvE (ALANTH_0149).
2) 3-Methyl-2-oxobutanoic acid => 2-Dehydropantoate. 5,10-Methylenetetrahydrofolate + 3-Methyl-2-oxobutanoic acid + H2O <=> Tetrahydrofolate + 2-Dehydropantoate (R01226, EC 2.1.2.11). Catalysed by 3-methyl-2-oxobutanoate hydroxymethyltransferase: panB (ALANTH_1463).
3) 2-Dehydropantoate <=> (R)-Pantoate. Reaction R02472. No gene is listed for this step.
4) New starting compound: L-Aspartate => beta-Alanine. L-Aspartate <=> beta-Alanine + CO2 (R00489, EC 4.1.1.11). Catalysed by aspartate 1-decarboxylase: panD (ALANTH_0482).
5) (R)-Pantoate + beta-Alanine => Pantothenate. ATP + (R)-Pantoate + beta-Alanine <=> AMP + Diphosphate + Pantothenate (R02473, EC 6.3.2.1). Catalysed by pantoate--beta-alanine ligase: panC (ALANTH_0251).

## Further reactions
* CoA + Apo-[acyl-carrier protein] => Acyl-carrier protein + Adenosine 3',5'-bisphosphate. CoA + Apo-[acyl-carrier protein] <=> Adenosine 3',5'-bisphosphate + Acyl-carrier protein (R01625, EC 2.7.8.7). Catalysed by holo-[acyl-carrier protein] synthase: acpS (ALANTH_0253).
* Pyruvate => (S)-2-Acetolactate. (S)-2-Acetolactate + CO2 <=> 2 Pyruvate (R00226, EC 2.2.1.6). Catalysed by acetolactate synthase I/II/III large subunit: ilvI (ALANTH_1277), als (ALANTH_2191); acetolactate synthase I/III small subunit: ilvH (ALANTH_1278).
* (S)-2-Acetolactate => (R)-2,3-Dihydroxy-3-methylbutanoate. (R)-2,3-Dihydroxy-3-methylbutanoate + NADP+ <=> (S)-2-Acetolactate + NADPH + H+ (R04439, EC 1.1.1.86). Catalysed by ketol-acid reductoisomerase: ilvC (ALANTH_0288).
* (R)-2,3-Dihydroxy-3-methylbutanoate => 3-Methyl-2-oxobutanoic acid. (R)-2,3-Dihydroxy-3-methylbutanoate <=> 3-Methyl-2-oxobutanoic acid + H2O (R04441, EC 4.2.1.9). Catalysed by dihydroxy-acid dehydratase: ilvD (ALANTH_2043).
* Pantetheine => Pantetheine 4'-phosphate. ATP + Pantetheine <=> ADP + Pantetheine 4'-phosphate (R02971, EC 2.7.1.33). Catalysed by type III pantothenate kinase: coaX.
* N-((R)-Pantothenoyl)-L-cysteine => (R)-4'-Phosphopantothenoyl-L-cysteine. ATP + N-((R)-Pantothenoyl)-L-cysteine <=> ADP + (R)-4'-Phosphopantothenoyl-L-cysteine (R04391, EC 2.7.1.33). Catalysed by type III pantothenate kinase: coaX.

The pathway described above: Pantothenate and CoA biosynthesis - Aliarcobacter lanthieri
KEGG pathway alan00770
Class: Metabolism > Metabolism of cofactors and vitamins

## Modules complete in this genome
* Valine/isoleucine biosynthesis, pyruvate => valine / 2-oxobutanoate => isoleucine (M00019)
* Coenzyme A biosynthesis, pantothenate => CoA (M00120)
